TRNA-queuosine biosynthesis in Pelomicrobium methylotrophicum

Class: tRNA modification. Proteins placed by automatic annotation (unreviewed entries).

Member: preQ1 synthase (EC 1.7.1.13). Genes: queF (FR698_00795, A0A5C7EQ26)
  7-aminomethyl-7-carbaguanine + 2 NADP(+) = 7-cyano-7-carbaguanine + 2 NADPH + 3 H(+) [RHEA:13409]
Member: tRNA-guanosine(34) preQ1 transglycosylase (EC 2.4.2.29). Genes: tgt (FR698_08185, A0A5C7EV61)
  7-aminomethyl-7-carbaguanine + guanosine(34) in tRNA = 7-aminomethyl-7-carbaguanosine(34) in tRNA + guanine [RHEA:24104]
Member: S-adenosylmethionine:tRNA ribosyltransferase-isomerase (EC 2.4.99.17). Genes: queA (FR698_08180, A0A5C7ELI8)
  7-aminomethyl-7-carbaguanosine(34) in tRNA + S-adenosyl-L-methionine = epoxyqueuosine(34) in tRNA + adenine + L-methionine + 2 H(+) [RHEA:32155]
Member: epoxyqueuosine reductase (EC 1.17.99.6). Genes: queG (FR698_10315, A0A5C7EWT0)
  epoxyqueuosine(34) in tRNA + AH2 = queuosine(34) in tRNA + A + H2O [RHEA:32159]
